# RNA biosynthesis > RNA polymerase I-dependent transcription > transcription initiation factor (BRP1)

Organism: Glycine max
Source: MapMan bin assignment (PLAZA 5.0)

Genes assigned to this bin (2):
- LOC100815371 (plant-specific TFIIB-related protein 1)
- LOC102662353 (plant-specific TFIIB-related protein 1)

Identifier: 15.2.2
Parent bin: RNA biosynthesis > RNA polymerase I-dependent transcription
